A KEGG organism pathway
Organism: Bombus pyrosoma (Eukaryotes > Animals > Insects > Hymenoptera)
Derived from the reference map by orthology, which does not show that the pathway is active here.

[Interactions and regulation (reference wiring, genes placed by orthology)]
babo phosphorylates Smox.
The complex of EndoA/EndoB/122577414 [SH3GL] + Cbl binds Egfr/122575688 [FGFR2].
The complex of lqf + Eps-15 binds Egfr/122575688 [FGFR2].
Cbl group (Cbl, Nedd4, elgi, Smurf, Su(dx), 122566488 [TRAF6]) ubiquitinates Egfr/122575688 [FGFR2].
Src64B phosphorylates 122572455 [CAV3].
Vps45 binds Rbsn-5.
Rbsn-5 binds Past1.
Past1 binds Rip11.
Rip11 binds Rab11.
Vps60 binds Vps4.
Vps4 binds Vta1.
122568265 [CHMP7] binds shrb.
shrb binds ALiX.
Chmp1 binds the complex of Vps4 + Vta1 and Vps2.
Hrs binds Stam.
Mvb12 binds ALiX.

[Genes]
Arf51F (122572871): ADP-ribosylation factor 6 [K07941]
PIP5K59B (122570868): phosphatidylinositol 4-phosphate 5-kinase type-1 gamma-like isoform X1 [K00889; EC 2.7.1.68]
Pld (122573508): phospholipase D2 [K01115; EC 3.1.4.4]
shi (122565825): dynamin isoform X1 [K01528; EC 3.6.5.5]
Chc (122566860): clathrin heavy chain [K04646]
AP-2alpha (122568138): AP-2 complex subunit alpha [K11824]
AP-2mu (122574144): AP-2 complex subunit mu [K11826]
AP-2sigma (122576980): AP-2 complex subunit sigma isoform X1 [K11827]
babo (122568529): TGF-beta receptor type-1 isoform X1 [K04674; EC 2.7.11.30]
Sara (122573183): zinc finger FYVE domain-containing protein 9 isoform X1 [K04679]
Smox (122567465): mothers against decapentaplegic homolog 3 isoform X1 [K23605]
Egfr (122568480): epidermal growth factor receptor isoform X1 [K04361; EC 2.7.10.1]
122575688: fibroblast growth factor receptor homolog 1-like isoform X1 [K05093; EC 2.7.10.1]
Cbl (122566757): E3 ubiquitin-protein ligase CBL-B isoform X1 [K04707; EC 2.3.2.27]
EndoA (122572301): endophilin-A-like [K11247]
122577414: endophilin-A-like [K11247]
EndoB (122575314): endophilin-B1 isoform X1 [K11248]
Amph (122571672): myc box-dependent-interacting protein 1 isoform X1 [K12562]
lqf (122569226): epsin-2 isoform X1 [K12471]
Eps-15 (122568943): epidermal growth factor receptor substrate 15-like 1 isoform X1 [K12472]
Nedd4 (122566521): E3 ubiquitin-protein ligase NEDD4 isoform X1 [K10591; EC 2.3.2.26]
122566488: TNF receptor-associated factor 6-like [K03175; EC 2.3.2.27]
elgi (122569624): E3 ubiquitin-protein ligase NRDP1 isoform X1 [K11981; EC 2.3.2.27]
Smurf (122572713): E3 ubiquitin-protein ligase SMURF2 isoform X1 [K04678; EC 2.3.2.26]
Su(dx) (122571330): E3 ubiquitin-protein ligase Su(dx) [K05633; EC 2.3.2.26]
122565919: low density lipoprotein receptor adapter protein 1-B-like isoform X1 [K12474]
Dab (122571096): protein disabled isoform X1 [K12475]
Gprk1 (122570540): G protein-coupled receptor kinase 1 isoform X1 [K00910; EC 2.7.11.15]
Gprk2 (122575605): G protein-coupled receptor kinase 2 isoform X1 [K08291; EC 2.7.11.16]
122565854: phosrestin-2-like isoform X1 [K04439]
krz (122571112): beta-arrestin-1 isoform X1 [K04439]
122569822: neural Wiskott-Aldrich syndrome protein-like [K23612]
Arp2 (122567227): actin-related protein 2 isoform X1 [K17260]
Arp3 (122569462): actin-related protein 3 [K18584]
Arpc1 (122569324): actin-related protein 2/3 complex subunit 1A-A isoform X1 [K05757]
Arpc2 (122571761): probable actin-related protein 2/3 complex subunit 2 [K05758]
Arpc3A (122567128): actin-related protein 2/3 complex subunit 3-like isoform X1 [K05756]
Arpc4 (122572786): actin-related protein 2/3 complex subunit 4 [K05755]
Arpc5 (122566020): actin-related protein 2/3 complex subunit 5-C [K05754]
122569289: heat shock 70 kDa protein cognate 4-like isoform X1 [K03283]
Hsc70-4 (122570917): heat shock 70 kDa protein cognate 4 [K03283]
122575564: LOW QUALITY PROTEIN: heat shock 70 kDa protein cognate 4-like [K03283]
SWIP (122576220): WASH complex subunit 4 isoform X1 [K18465]
Strump (122571421): WASH complex subunit 5 [K18464]
nclb (122573562): WASH complex subunit 2 isoform X1 [K18462]
122571264: WASH complex subunit 1-like [K18461]
CCDC53 (122567037): WASH complex subunit 3 [K18463]
cpa (122567698): F-actin-capping protein subunit alpha [K10364]
cpb (122567685): F-actin-capping protein subunit beta isoform X1 [K10365]
Vps29 (122565821): vacuolar protein sorting-associated protein 29 [K18467]
Vps26 (122569646): vacuolar protein sorting-associated protein 26B-like [K18466]
Vps35 (122566615): vacuolar protein sorting-associated protein 35 isoform X1 [K18468]
Snx3 (122566019): sorting nexin-12 [K17918]
122570185: ubiquitin carboxyl-terminal hydrolase 8-like isoform X1 [K11839; EC 3.4.19.12]
122576057: STAM-binding protein [K11866; EC 3.4.19.12]
Rab7 (122571256): ras-related protein Rab-7a [K07897; EC 3.6.5.2]
Hrs (122574727): hepatocyte growth factor-regulated tyrosine kinase substrate isoform X1 [K12182]
Stam (122572466): signal transducing adapter molecule 1 [K04705]
TSG101 (122569167): tumor susceptibility gene 101 protein [K12183]
Mvb12 (122566173): multivesicular body subunit 12A [K12186]
Vps28 (122566988): vacuolar protein sorting-associated protein 28 homolog isoform X1 [K12184]
Vps37B (122570670): vacuolar protein sorting-associated protein 37B [K12185]
Vsp37A (122576392): vacuolar protein sorting-associated protein 37A isoform X1 [K12185]
lsn (122575837): vacuolar-sorting protein SNF8 [K12188]
Vps36 (122572598): vacuolar protein-sorting-associated protein 36 [K12190]
Vps25 (122567701): vacuolar protein-sorting-associated protein 25 [K12189]
Vps20 (122577603): charged multivesicular body protein 6 [K12195]
shrb (122574816): charged multivesicular body protein 4b [K12194]
Vps24 (122575740): charged multivesicular body protein 3 [K12193]
Vps2 (122573712): charged multivesicular body protein 2a [K12191]
122568265: charged multivesicular body protein 7 isoform X1 [K15053]
Vps4 (122569461): vacuolar protein sorting-associated protein 4 [K12196]
Vta1 (122565645): vacuolar protein sorting-associated protein VTA1 homolog [K12199]
Chmp1 (122567679): charged multivesicular body protein 1b [K12197]
Vps60 (122570236): charged multivesicular body protein 5 [K12198]
Ist1 (122567678): IST1 homolog [K19476]
ALiX (122566713): programmed cell death 6-interacting protein [K12200]
122576316: maspardin-like [K19367]
Snx6 (122577710): sorting nexin-6 isoform X1 [K17920]
Src64B (122571704): tyrosine-protein kinase Src64B isoform X1 [K05704; EC 2.7.10.2]
Rho1 (122575385): ras-like GTP-binding protein Rho1 isoform X1 [K04513]
122572455: caveolin-2-like isoform X1 [K12959]
Rab5 (122570836): ras-related protein Rab-5C [K07888]
Rbpn-5 (122572489): rab GTPase-binding effector protein 1-like isoform X1 [K12480]
Rbsn-5 (122570360): rabenosyn-5 [K12481]
122570621: RUN and FYVE domain-containing protein 2-like isoform X1 [K12482]
Past1 (122567297): EH domain-containing protein 3 [K12483]
Vps45 (122576074): vacuolar protein sorting-associated protein 45 [K12479]
122570144: sorting nexin-4-like [K17919]
Rab10 (122571639): ras-related protein Rab-10 [K07903]
Rab8 (122576455): ras-related protein Rab-8A-like isoform X1 [K07901]
Rab35 (122566279): ras-related protein Rab-35 isoform X1 [K07876]
Rab11 (122576727): ras-related protein Rab-11A [K07904]
Rip11 (122572955): rab11 family-interacting protein 2 [K12484]
Khc (122573103): kinesin heavy chain isoform X1 [K10396; EC 5.6.1.3]
nuf (122569197): rab11 family-interacting protein 4A isoform X1 [K12485]
122574047: partitioning defective 3 homolog [K04237]
par-6 (122568217): partitioning defective protein 6 [K06093]
aPKC (122572284): atypical protein kinase [K06069; EC 2.7.11.13]

Name of this pathway: Endocytosis - Bombus pyrosoma
KEGG pathway bpyo04144
Class: Cellular Processes > Transport and catabolism
